AMP biosynthesis via de novo pathway in Pyrolobus fumarii 1A

Class: Purine metabolism. Proteins placed by automatic annotation (unreviewed entries).

Sub-pathway: AMP from IMP
Step 1 of 2: adenylosuccinate synthase (EC 6.3.4.4). Genes: purA (Pyrfu_0890, G0EE65)
  IMP + L-aspartate + GTP = N(6)-(1,2-dicarboxyethyl)-AMP + GDP + phosphate + 2 H(+) [RHEA:15753]
Step 2 of 2: adenylosuccinate lyase (EC 4.3.2.2). Genes: Pyrfu_0867 (G0EDW7)
  N(6)-(1,2-dicarboxyethyl)-AMP = fumarate + AMP [RHEA:16853]
  (2S)-2-[5-amino-1-(5-phospho-beta-D-ribosyl)imidazole-4-carboxamido]succinate = 5-amino-1-(5-phospho-beta-D-ribosyl)imidazole-4-carboxamide + fumarate [RHEA:23920]
